# Exopolysaccharide biosynthesis - Candidatus Pelagibacter sp. IMCC9063
KEGG pathway pel00543
Organism: Candidatus Pelagibacter sp. IMCC9063 (Prokaryotes > Bacteria > Alphaproteobacteria > Pelagibacter)
Projected from a reference pathway through KEGG orthologs, so not all of it need apply to this organism.
Class: Metabolism > Glycan biosynthesis and metabolism

Genes:
SAR11G3_00039: undecaprenyl-phosphate N-acetylglucosaminyl 1-phosphate transferase [K02851; EC 2.7.8.33, 2.7.8.35]
